A KEGG organism pathway
Organism: Skermanella cutis (Prokaryotes > Bacteria > Alphaproteobacteria > Skermanella)
Projected from a reference pathway through KEGG orthologs, so not all of it need apply to this organism.

[Genes]
- IGS68_22500: VTT domain-containing protein [K01115; EC 3.1.4.4]

This pathway is Endocytosis - Skermanella cutis.
KEGG pathway skt04144
Class: Cellular Processes > Transport and catabolism
